Amino acid biosynthesis

Organism: Saccharum spontaneum
Source: Plant Reactome R-SSP-5655122; GO: amino acid biosynthetic process (GO:0008652)

Inferred computationally, by protein orthology, from the curated rice pathway; names of forms and residue numbers follow that pathway's proteins.

Part of: Amino acid metabolism
Child pathways:
- Alanine biosynthesis III
- Beta-alanine biosynthesis I
- Beta-alanine biosynthesis II
- Beta-alanine biosynthesis III
- Arginine biosynthesis
- Arginine biosynthesis II (acetyl cycle)
- Arginine degradation
- Asparagine biosynthesis
- Asparagine biosynthesis III
- Aspartate biosynthesis I
- Canavanine biosynthesis
- Citrulline biosynthesis
- Cysteine biosynthesis I
- Glutamate biosynthesis I
- Glutamate biosynthesis IV
- Glutamate biosynthesis V
- Glutamine biosynthesis I
- Histidine biosynthesis I
- Homocysteine biosynthesis
- Homoserine biosynthesis
- Isoleucine biosynthesis from threonine
- Leucine biosynthesis
- Lysine biosynthesis I
- Lysine biosynthesis II
- Lysine biosynthesis VI
- Methionine biosynthesis II
- Ornithine biosynthesis
- Phenylalanine biosynthesis I
- Tryptophan biosynthesis
- Proline biosynthesis I
- Proline biosynthesis V (from arginine)
- Threonine biosynthesis from homoserine
- Valine biosynthesis
- Chorismate biosynthesis
- Glycine betaine biosynthesis III

Members (sub-pathways included) (298): Sspon.01G0000340-1A, Sspon.01G0000340-2C, Sspon.01G0000990-1A, Sspon.01G0000990-2B, Sspon.01G0000990-4D, Sspon.01G0001540-1A, Sspon.01G0001540-1P, Sspon.01G0001540-3C, Sspon.01G0001540-4D, Sspon.01G0002150-1P, Sspon.01G0002150-2B, Sspon.01G0002150-4D, Sspon.01G0005210-2B, Sspon.01G0005210-3D, Sspon.01G0005260-2B, Sspon.01G0006520-3D, Sspon.01G0007010-1A, Sspon.01G0007010-1P, Sspon.01G0007010-2C, Sspon.01G0007280-1A, Sspon.01G0007280-2C, Sspon.01G0007690-1A, Sspon.01G0007690-1P, Sspon.01G0007690-2C, Sspon.01G0007760-1A, Sspon.01G0007760-2B, Sspon.01G0011400-1A, Sspon.01G0012510-3C, Sspon.01G0012550-1A, Sspon.01G0014750-2C, Sspon.01G0014750-3D, Sspon.01G0015320-1A, Sspon.01G0015320-2C, Sspon.01G0023480-1A, Sspon.01G0023480-2C, Sspon.01G0023480-3D, Sspon.01G0024190-1P, Sspon.01G0024190-3C, Sspon.01G0026110-2B, Sspon.01G0026870-2D, Sspon.01G0027110-1A, Sspon.01G0028570-1A, Sspon.01G0028570-1P, Sspon.01G0028570-2P, Sspon.01G0029580-1A, Sspon.01G0029580-1P, Sspon.01G0029580-2B, Sspon.01G0029580-2P, Sspon.01G0029730-1A, Sspon.01G0029730-1P, Sspon.01G0029730-2C, Sspon.01G0032840-2D, Sspon.01G0034630-2C, Sspon.01G0037840-2C, Sspon.01G0039980-1P, Sspon.01G0039980-2C, Sspon.01G0039980-2P, Sspon.01G0040630-1B, Sspon.01G0045300-1B, Sspon.01G0045300-2C, Sspon.01G0047900-1B, Sspon.01G0052330-1C, Sspon.01G0052330-1P, Sspon.01G0052330-1T, Sspon.01G0052390-1C, Sspon.01G0052390-2D, Sspon.01G0052770-1C, Sspon.01G0052770-1P, Sspon.01G0060040-1D, Sspon.01G0062140-1D, Sspon.01G0062140-1P, Sspon.02G0001660-1P, Sspon.02G0004710-4D, Sspon.02G0004720-2B, Sspon.02G0007510-2B, Sspon.02G0007510-3D, Sspon.02G0009080-2B, Sspon.02G0009080-4D, Sspon.02G0011850-1A, Sspon.02G0011850-2B, Sspon.02G0011850-2P, Sspon.02G0011850-3C, Sspon.02G0011850-4D, Sspon.02G0013900-3D, Sspon.02G0017140-1P, Sspon.02G0017140-2B, Sspon.02G0017140-3C, Sspon.02G0017280-1A, Sspon.02G0018890-1A, Sspon.02G0018890-4D, Sspon.02G0020410-1T, Sspon.02G0020410-2C, Sspon.02G0020410-3D, Sspon.02G0023360-3C, Sspon.02G0023360-4D, Sspon.02G0026590-2C, Sspon.02G0026590-3D, Sspon.02G0028950-1A, Sspon.02G0028950-2B, Sspon.02G0028950-4D, Sspon.02G0030730-3C, Sspon.02G0030730-4D, Sspon.02G0031860-1A, Sspon.02G0031860-4D, Sspon.02G0031930-1A, Sspon.02G0035430-1B, Sspon.02G0035740-2C, Sspon.02G0038730-1B, Sspon.02G0038730-2C, Sspon.02G0039260-1B, Sspon.02G0039260-2C, Sspon.02G0042480-1B, Sspon.02G0046300-1C, Sspon.02G0046300-1P, Sspon.02G0046300-2D, Sspon.03G0005810-1P, Sspon.03G0005810-2B, Sspon.03G0005810-4D, Sspon.03G0006020-1A, Sspon.03G0006020-2B, Sspon.03G0006020-3C, Sspon.03G0007550-1A, Sspon.03G0007550-1P, Sspon.03G0007550-2B, Sspon.03G0007550-3P, Sspon.03G0007850-2B, Sspon.03G0008460-1A, Sspon.03G0009080-1A, Sspon.03G0009080-3C, Sspon.03G0010130-1A, Sspon.03G0010130-4D, Sspon.03G0012440-1A, Sspon.03G0012440-2B, Sspon.03G0016630-1A, Sspon.03G0016690-2B, Sspon.03G0017200-2B, Sspon.03G0017910-1A, Sspon.03G0017910-1P, Sspon.03G0017910-2B, Sspon.03G0017910-3C, Sspon.03G0017910-4D, Sspon.03G0021150-1A, Sspon.03G0021150-1P, Sspon.03G0021150-2B, Sspon.03G0021150-3C, Sspon.03G0021150-4D, Sspon.03G0021200-1A, Sspon.03G0021200-2B, Sspon.03G0021200-3C, Sspon.03G0026720-2C, Sspon.03G0026720-3D, Sspon.03G0031040-1B, Sspon.03G0033870-1B, Sspon.03G0033870-1T, Sspon.03G0039130-1C, Sspon.03G0042680-1C, Sspon.03G0042680-2D, Sspon.04G0001470-2P, Sspon.04G0001470-3C, Sspon.04G0003400-2C, Sspon.04G0003970-1A, Sspon.04G0003970-1P, Sspon.04G0003970-2B, Sspon.04G0003970-3C, Sspon.04G0003970-4D, Sspon.04G0005370-1A, Sspon.04G0005370-2B, Sspon.04G0005910-2B, Sspon.04G0006010-2B, Sspon.04G0006010-3C, Sspon.04G0006010-4D, Sspon.04G0008600-3C, Sspon.04G0008860-1A, Sspon.04G0008860-3C, Sspon.04G0011740-1A, Sspon.04G0012680-1A, Sspon.04G0012680-2B, Sspon.04G0013020-1A, Sspon.04G0013020-2B, Sspon.04G0013020-3D, Sspon.04G0014500-1A, Sspon.04G0014500-2B, Sspon.04G0014500-3C, Sspon.04G0016890-1A, Sspon.04G0016890-3C, Sspon.04G0017360-1A, Sspon.04G0017360-4D, Sspon.04G0019550-2C, Sspon.04G0019550-2P, Sspon.04G0019550-3P, Sspon.04G0023080-1B, Sspon.04G0023080-2D, Sspon.04G0023250-1B, Sspon.04G0023250-2C, Sspon.04G0023960-1B, Sspon.04G0029230-2C, Sspon.04G0029440-1B, Sspon.05G0005820-2B, Sspon.05G0005820-3D, Sspon.05G0008810-1A, Sspon.05G0008810-2C, Sspon.05G0008810-3D, Sspon.05G0009730-1A, Sspon.05G0009730-3C, Sspon.05G0009730-4D, Sspon.05G0009740-1A, Sspon.05G0009740-2B, Sspon.05G0009740-3C, Sspon.05G0009740-4D, Sspon.05G0012090-2B, Sspon.05G0015190-4D, Sspon.05G0015200-1A, Sspon.05G0021060-1P, Sspon.05G0021060-4D, Sspon.05G0021990-1B, Sspon.05G0021990-2C, Sspon.05G0021990-3D, Sspon.05G0022480-1P, Sspon.05G0022480-2D, Sspon.05G0030840-1C, Sspon.05G0030840-2D, Sspon.05G0030860-1C, Sspon.05G0031760-2D, Sspon.05G0033180-1C, Sspon.06G0000380-1A, Sspon.06G0000380-2B, Sspon.06G0000380-3C, Sspon.06G0004460-1A, Sspon.06G0004460-4D, Sspon.06G0005600-1A, Sspon.06G0005600-4D, Sspon.06G0006290-2C, Sspon.06G0006290-3D, Sspon.06G0007610-1A, Sspon.06G0007740-1A, Sspon.06G0007740-2B, Sspon.06G0008210-3D, Sspon.06G0008230-1A, Sspon.06G0008230-1P, Sspon.06G0008230-2B, Sspon.06G0009770-4D, Sspon.06G0009790-1A, Sspon.06G0011870-3C, Sspon.06G0012300-3C, Sspon.06G0015380-1A, Sspon.06G0015380-2B, Sspon.06G0015380-3C, Sspon.06G0016830-1A, Sspon.06G0016830-1P, Sspon.06G0016830-2B, Sspon.06G0016830-3D, Sspon.06G0020740-1B, Sspon.06G0020740-2C, Sspon.06G0023070-1B, Sspon.06G0023070-2C, Sspon.06G0023070-3D, Sspon.06G0023260-1B, Sspon.06G0023260-1P, Sspon.06G0023260-3D, Sspon.07G0002560-1A, Sspon.07G0002560-2D, Sspon.07G0002850-1A, Sspon.07G0002850-3C, Sspon.07G0003260-3D, Sspon.07G0005790-2B, Sspon.07G0006600-1A, Sspon.07G0006600-2B, Sspon.07G0014250-1A, Sspon.07G0014250-2B, Sspon.07G0014250-3D, Sspon.07G0015240-2B, Sspon.07G0015240-3C, Sspon.07G0017060-3D, Sspon.07G0017510-1P, Sspon.07G0017510-2C, Sspon.07G0018540-2B, Sspon.07G0018540-3C, Sspon.07G0028350-2D, Sspon.07G0037760-1P, Sspon.07G0037760-2P, Sspon.08G0001560-1A, Sspon.08G0001560-2B, Sspon.08G0001560-3C, Sspon.08G0004490-2B, Sspon.08G0004490-3C, Sspon.08G0010330-1A, Sspon.08G0011270-1A, Sspon.08G0011270-2B, Sspon.08G0011270-3C, Sspon.08G0013460-1A, Sspon.08G0013460-1P, Sspon.08G0013460-2B, Sspon.08G0013630-1A, Sspon.08G0016210-3D, Sspon.08G0019620-1B, Sspon.08G0019620-1P, Sspon.08G0019620-2D, Sspon.08G0021490-2D